Pathway: Inositol phosphate metabolism - Arenibacter algicola
KEGG pathway aalg00562
Organism: Arenibacter algicola (Prokaryotes > Bacteria > Bacteroidota > Arenibacter)
Derived from the reference map by orthology, which does not show that the pathway is active here.
Class: Metabolism > Carbohydrate metabolism

## Reactions
myo-Inositol <=> 2,4,6/3,5-Pentahydroxycyclohexanone. myo-Inositol + NAD+ <=> 2,4,6/3,5-Pentahydroxycyclohexanone + NADH + H+ (R01183, EC 1.1.1.18). Catalysed by myo-inositol 2-dehydrogenase / D-chiro-inositol 1-dehydrogenase: AREALGSMS7_02060.
2,4,6/3,5-Pentahydroxycyclohexanone <=> 3D-3,5/4-Trihydroxycyclohexane-1,2-dione. 2,4,6/3,5-Pentahydroxycyclohexanone <=> 3D-3,5/4-Trihydroxycyclohexane-1,2-dione + H2O (R02782, EC 4.2.1.44). Catalysed by inosose dehydratase: AREALGSMS7_02059, AREALGSMS7_04003.
3D-3,5/4-Trihydroxycyclohexane-1,2-dione => 5-Deoxy-D-glucuronate. 3D-3,5/4-Trihydroxycyclohexane-1,2-dione + H2O <=> 5-Deoxy-D-glucuronate (R08603, EC 3.7.1.22). Catalysed by 3D-(3,5/4)-trihydroxycyclohexane-1,2-dione acylhydrolase (decyclizing): iolD (AREALGSMS7_02056).
5-Deoxy-D-glucuronate <=> 2-Deoxy-5-keto-D-gluconic acid (R08503, EC 5.3.1.30). Catalysed by 5-deoxy-glucuronate isomerase: iolB (AREALGSMS7_02054).
2-Deoxy-5-keto-D-gluconic acid => 2-Deoxy-5-keto-D-gluconic acid 6-phosphate. 2-Deoxy-5-keto-D-gluconic acid + ATP <=> 2-Deoxy-5-keto-D-gluconic acid 6-phosphate + ADP (R05661, EC 2.7.1.92). Catalysed by 5-dehydro-2-deoxygluconokinase: AREALGSMS7_02055.
3-Oxopropanoate => Acetyl-CoA. 3-Oxopropanoate + CoA + NAD+ <=> Acetyl-CoA + CO2 + NADH + H+ (R00705, EC 1.2.1.18, 1.2.1.27). Catalysed by malonate-semialdehyde dehydrogenase (acetylating) / methylmalonate-semialdehyde dehydrogenase: iolA (AREALGSMS7_02058).
3-Oxopropanoate => Acetyl-CoA. 3-Oxopropanoate + CoA + NADP+ <=> Acetyl-CoA + CO2 + NADPH + H+ (R00706, EC 1.2.1.18). Catalysed by malonate-semialdehyde dehydrogenase (acetylating) / methylmalonate-semialdehyde dehydrogenase: iolA.
Glycerone phosphate => D-Glyceraldehyde 3-phosphate. D-Glyceraldehyde 3-phosphate <=> Glycerone phosphate (R01015, EC 5.3.1.1). Catalysed by triosephosphate isomerase (TIM): tpiA (AREALGSMS7_02947).
Phytic acid => D-myo-Inositol 1,2,4,5,6-pentakisphosphate. Phytic acid + H2O <=> D-myo-Inositol 1,2,4,5,6-pentakisphosphate + Orthophosphate (R03371, EC 3.1.3.8). Catalysed by 3-phytase: phyC (AREALGSMS7_02051).
1D-chiro-Inositol <=> 1-Keto-D-chiro-inositol. 1D-chiro-Inositol + NAD+ <=> 1-Keto-D-chiro-inositol + NADH + H+ (R09951, EC 1.1.1.369). Catalysed by myo-inositol 2-dehydrogenase / D-chiro-inositol 1-dehydrogenase: AREALGSMS7_02060.
